RNA biosynthesis > transcriptional regulation > MYB  transcription factor superfamily > transcription factor (MYB)
Citrus clementina, MapMan bin assignment (PLAZA 5.0)

Identifier: 15.5.2.1
Parent bin: RNA biosynthesis > transcriptional regulation > MYB  transcription factor superfamily

Genes assigned to this bin (106):
LOC18036262, LOC18040713, LOC18037193, LOC18052154, LOC18056157, LOC18035083, Ciclev10013828m.g, LOC18046774, LOC18054900, LOC18054164, LOC18037876, LOC18039235, LOC18032378, Ciclev10013455m.g, LOC18041137, LOC18048659, LOC18038432, LOC18043478, LOC18035090, LOC18038082, LOC18031574, LOC18046422, LOC18053562, LOC18032427, LOC18033957,
LOC18044899, LOC18051596, LOC18031797, LOC18045789, LOC18050380, LOC18048446, LOC18040085, LOC18051462, LOC18048863, LOC18055424, LOC18036247, LOC18039232, Ciclev10023255m.g, LOC18045472, LOC18034301, LOC18033011, LOC18045199, LOC18042149, LOC18046021, LOC18031292, LOC18049953, LOC18031676, LOC18052417, LOC18050145, LOC18049115,
LOC18046055, LOC18037936, Ciclev10010621m.g, LOC18047892, LOC18048141, LOC18038985, LOC18039209, LOC18041071, LOC18037871, LOC18048626, LOC18050850, Ciclev10030000m.g, LOC18050685, LOC18050908, LOC18045766, LOC18053596, LOC18051076, LOC18051065, LOC18038854, Ciclev10023405m.g, LOC18050844, LOC18047011, LOC18040232, LOC18049010, LOC18043558,
LOC18053187, LOC18041293, LOC18043903, LOC18032541, LOC18039983, LOC18036736, LOC18036081, LOC18053295, LOC18048453, LOC18048577, LOC18047253, LOC18043444, LOC18050309, LOC18039183, LOC18055308, LOC18050874, LOC18054327, LOC18035791, LOC18051215, LOC18043837, LOC18037080, LOC18042920, LOC18034576, LOC18055311, LOC18049114,
LOC18031549, LOC18055231, Ciclev10018064m.g, LOC18034220, LOC18047884, LOC18031967
